A KEGG organism pathway
Organism: Nicotiana sylvestris (wood tobacco) (Eukaryotes > Plants > Eudicots > Nightshade family)
The steps and any description are KEGG's general ones. This genome's genes are matched to them by orthology.

Reaction sequence 1:
(1) beta-D-Glucose 6-phosphate => D-Glucono-1,5-lactone 6-phosphate. beta-D-Glucose 6-phosphate + NADP+ <=> D-Glucono-1,5-lactone 6-phosphate + NADPH + H+ (R02736, EC 1.1.1.363, 1.1.1.49). Catalysed by glucose-6-phosphate 1-dehydrogenase: 104215888, 104224772, 104231008, 104237556. Alternatively: beta-D-Glucose 6-phosphate + NAD+ <=> D-Glucono-1,5-lactone 6-phosphate + NADH + H+ (R10907, EC 1.1.1.363). Catalysed by glucose-6-phosphate 1-dehydrogenase: 104215888, 104224772, 104231008, 104237556.
(2) D-Glucono-1,5-lactone 6-phosphate => 6-Phospho-D-gluconate. D-Glucono-1,5-lactone 6-phosphate + H2O <=> 6-Phospho-D-gluconate (R02035, EC 3.1.1.31). Catalysed by 6-phosphogluconolactonase: 104220178, 104233376, 104234370, 104237092, 104244386.
(3) 6-Phospho-D-gluconate => D-Ribulose 5-phosphate. 6-Phospho-D-gluconate + NADP+ <=> D-Ribulose 5-phosphate + CO2 + NADPH + H+ (R01528, EC 1.1.1.44). Catalysed by 6-phosphogluconate dehydrogenase: 104223882, 104224394, 104237438. Alternatively: 6-Phospho-D-gluconate + NAD+ <=> D-Ribulose 5-phosphate + CO2 + NADH + H+ (R10221, EC 1.1.1.343). Catalysed by 6-phosphogluconate dehydrogenase: 104223882, 104224394, 104237438.
(4) D-Ribulose 5-phosphate <=> D-Xylulose 5-phosphate (R01529, EC 5.1.3.1). Catalysed by ribulose-phosphate 3-epimerase: 104224676, 104244652.
(5) From the product of step 3: D-Ribulose 5-phosphate <=> D-Ribose 5-phosphate. D-Ribose 5-phosphate <=> D-Ribulose 5-phosphate (R01056, EC 5.3.1.6). Catalysed by ribose 5-phosphate isomerase A: 104221680, 104221873, 104231662, 104239599.
(6) D-Ribose 5-phosphate + D-Xylulose 5-phosphate <=> Sedoheptulose 7-phosphate + D-Glyceraldehyde 3-phosphate. Sedoheptulose 7-phosphate + D-Glyceraldehyde 3-phosphate <=> D-Ribose 5-phosphate + D-Xylulose 5-phosphate (R01641, EC 2.2.1.1). Catalysed by transketolase: 104229284, 104230044, 104234556.
(7) Sedoheptulose 7-phosphate + D-Glyceraldehyde 3-phosphate <=> D-Erythrose 4-phosphate + D-Fructose 6-phosphate (R08575, EC 2.2.1.2). Catalysed by transaldolase: 104236438, 104239067.
(8) D-Erythrose 4-phosphate + D-Xylulose 5-phosphate <=> D-Fructose 6-phosphate + D-Glyceraldehyde 3-phosphate. D-Fructose 6-phosphate + D-Glyceraldehyde 3-phosphate <=> D-Erythrose 4-phosphate + D-Xylulose 5-phosphate (R01067, EC 2.2.1.1). Catalysed by transketolase: 104229284, 104230044, 104234556.
(9) D-Fructose 6-phosphate <=> alpha-D-Glucose 6-phosphate. alpha-D-Glucose 6-phosphate <=> D-Fructose 6-phosphate (R13199, EC 5.3.1.9). Catalysed by glucose-6-phosphate isomerase: 104220853, 104225311.
(10) alpha-D-Glucose 6-phosphate <=> beta-D-Glucose 6-phosphate (R02739, EC 5.3.1.9). Catalysed by glucose-6-phosphate isomerase: 104220853, 104225311.

Further reactions:
D-Fructose 6-phosphate => D-Fructose 1,6-bisphosphate. ATP + D-Fructose 6-phosphate <=> ADP + D-Fructose 1,6-bisphosphate (R00756, EC 2.7.1.11). Catalysed by 6-phosphofructokinase 1: 104211414, 104215743, 104228585, 104233509, 104235867, 104249594.
D-Fructose 1,6-bisphosphate <=> D-Glyceraldehyde 3-phosphate. D-Fructose 1,6-bisphosphate <=> Glycerone phosphate + D-Glyceraldehyde 3-phosphate (R01068, EC 4.1.2.13). Catalysed by fructose-bisphosphate aldolase, class I: 104213252, 104217906, 104224289, 104227610, 104228370, 104236811, 104238386, 104245697.
D-Ribose 5-phosphate <=> 5-Phospho-alpha-D-ribose 1-diphosphate. ATP + D-Ribose 5-phosphate <=> AMP + 5-Phospho-alpha-D-ribose 1-diphosphate (R01049, EC 2.7.6.1). Catalysed by ribose-phosphate pyrophosphokinase: 104222219, 104230802, 104233852.
D-Glyceraldehyde 3-phosphate => 3-Phospho-D-glycerate. D-Glyceraldehyde 3-phosphate + NADP+ + H2O <=> 3-Phospho-D-glycerate + NADPH + H+ (R01058, EC 1.2.1.9). Catalysed by glyceraldehyde-3-phosphate dehydrogenase (NADP+): 104246220.
D-Fructose 6-phosphate <=> D-Fructose 1,6-bisphosphate. Diphosphate + D-Fructose 6-phosphate <=> Orthophosphate + D-Fructose 1,6-bisphosphate (R00764, EC 2.7.1.90). Catalysed by diphosphate-dependent phosphofructokinase: 104212151, 104227347, 104236164, 104247835.
D-Fructose 1,6-bisphosphate => D-Fructose 6-phosphate. D-Fructose 1,6-bisphosphate + H2O <=> D-Fructose 6-phosphate + Orthophosphate (R00762, EC 3.1.3.11). Catalysed by fructose-1,6-bisphosphatase I: 104214613, 104222116, 104229474, 104232283, 104235493, 104236118.
alpha-D-Glucose 6-phosphate <=> beta-D-Fructose 6-phosphate (R02740, EC 5.3.1.9). Catalysed by glucose-6-phosphate isomerase: 104220853, 104225311.
D-Gluconic acid => 6-Phospho-D-gluconate. ATP + D-Gluconic acid <=> ADP + 6-Phospho-D-gluconate (R01737, EC 2.7.1.12). Catalysed by gluconokinase: 104238314.
D-Ribose <=> D-Ribose 5-phosphate. ATP + D-Ribose <=> ADP + D-Ribose 5-phosphate (R01051, EC 2.7.1.15). Catalysed by ribokinase: 104241409.
alpha-D-Ribose 1-phosphate <=> D-Ribose 5-phosphate (R01057, EC 5.4.2.2). Catalysed by phosphoglucomutase: 104221526, 104232136, 104232687.
Deoxyribose <=> 2-Deoxy-D-ribose 5-phosphate. 2-Deoxy-D-ribose 5-phosphate + ADP <=> Deoxyribose + ATP (R02750, EC 2.7.1.15). Catalysed by ribokinase: 104241409.

Compounds on the reference map, across all species:
Pyruvate; D-Glucose; D-Fructose 6-phosphate; D-Ribose 5-phosphate; D-Glyceraldehyde 3-phosphate; 5-Phospho-alpha-D-ribose 1-diphosphate; D-Ribose; 3-Phospho-D-glycerate; D-Glucono-1,5-lactone; D-Ribulose 5-phosphate; 2-Dehydro-3-deoxy-D-gluconate; beta-D-Glucose; D-Xylulose 5-phosphate; D-Gluconic acid; D-Glycerate; D-Erythrose 4-phosphate; 6-Phospho-D-gluconate; D-Fructose 1,6-bisphosphate; D-Glyceraldehyde; alpha-D-Ribose 1-phosphate; 2-Phospho-D-glycerate; alpha-D-Glucose 6-phosphate; 2-Deoxy-D-ribose 1-phosphate; 2-Deoxy-D-ribose 5-phosphate; D-Ribose 1,5-bisphosphate; beta-D-Glucose 6-phosphate; D-Ribulose 1,5-bisphosphate; 6-Phospho-2-dehydro-D-gluconate; D-Glucono-1,5-lactone 6-phosphate; Deoxyribose; Sedoheptulose; 2-Amino-2-deoxy-D-gluconate; 2-Dehydro-3-deoxy-6-phospho-D-gluconate; Sedoheptulose 7-phosphate; D-arabino-Hex-3-ulose 6-phosphate; 2-Keto-D-gluconic acid; D-Glucosaminate-6-phosphate

This pathway is Pentose phosphate pathway - Nicotiana sylvestris (wood tobacco).
KEGG pathway nsy00030
Class: Metabolism > Carbohydrate metabolism

The pentose phosphate pathway is a process of glucose turnover that produces NADPH as reducing equivalents and pentoses as essential parts of nucleotides. There are two different phases in the pathway. One is irreversible oxidative phase in which glucose-6P is converted to ribulose-5P by oxidative decarboxylation, and NADPH is generated. The other is reversible non-oxidative phase in which phosphorylated sugars are interconverted to generate xylulose-5P, ribulose-5P, and ribose-5P. Phosphoribosyl pyrophosphate (PRPP) formed from ribose-5P is an activated compound used in the biosynthesis of histidine and purine/pyrimidine nucleotides. This pathway map also shows the Entner-Doudoroff pathway where 6-P-gluconate is dehydrated and then cleaved into pyruvate and glyceraldehyde-3P.

Modules complete in this genome:
Pentose phosphate pathway (Pentose phosphate cycle) (M00004)
PRPP biosynthesis, ribose-5P => PRPP (M00005)
Pentose phosphate pathway, oxidative phase, glucose-6P => ribulose-5P (M00006)
Pentose phosphate pathway, non-oxidative phase, fructose-6P => ribose-5P (M00007)

Related pathways:
Glycolysis / Gluconeogenesis; Pentose and glucuronate interconversions; Galactose metabolism; Purine metabolism; Pyrimidine metabolism; Histidine metabolism; Glyoxylate and dicarboxylate metabolism; Vitamin B6 metabolism
